D-alanine biosynthesis in Actinacidiphila paucisporea

Class: Amino-acid biosynthesis. Proteins placed by automatic annotation (unreviewed entries).

Sub-pathway: D-alanine from L-alanine
Step 1 of 1: alanine racemase (EC 5.1.1.1). Genes: SAMN05216499_101173 (A0A1M6TWP2)
  L-alanine = D-alanine [RHEA:20249]
